Menaquinone biosynthesis in Paracoccus haeundaensis

Class: Quinol/quinone metabolism. Proteins placed by automatic annotation (unreviewed entries).

Sub-pathway: menaquinol from 1,4-dihydroxy-2-naphthoate
Step 2 of 2: demethylmenaquinone methyltransferase (EC 2.1.1.163); 2-methoxy-6-polyprenyl-1,4-benzoquinol methylase (EC 2.1.1.201). Genes: ubiE (FHD67_15170, A0A5C4R3C7)
  a 2-demethylmenaquinol + S-adenosyl-L-methionine = a menaquinol + S-adenosyl-L-homocysteine + H(+) [RHEA:42640]
  a 2-methoxy-6-(all-trans-polyprenyl)benzene-1,4-diol + S-adenosyl-L-methionine = a 5-methoxy-2-methyl-3-(all-trans-polyprenyl)benzene-1,4-diol + S-adenosyl-L-homocysteine + H(+) [RHEA:28286]
